Organism: Shuttleworthella satelles DSM 14600. Proteins placed by automatic annotation (unreviewed entries).

Member: aldose 1-epimerase (EC 5.1.3.3). Genes: GCWU000342_01892 (C4GD47)
  alpha-D-glucose = beta-D-glucose [RHEA:10264]

Pathway: hexose metabolism (carbohydrate metabolism) in Shuttleworthella satelles DSM 14600.
